DNA replication in Paracoccus laeviglucosivorans

Class: Genetic information processing. Proteins placed by automatic annotation (unreviewed entries).

Member: ribonucleoside-diphosphate reductase (EC 1.17.4.1). Genes: SAMN06265221_11860 (A0A521F6G5), SAMN06265221_11861 (A0A521F6K3)
  a 2'-deoxyribonucleoside 5'-diphosphate + [thioredoxin]-disulfide + H2O = a ribonucleoside 5'-diphosphate + [thioredoxin]-dithiol [RHEA:23252]
